Regulon: Cagra.0050s0134 targets (part 4 of 6)
Species: Capsella grandiflora
Database: PlantRegMap
Method: promoter scan with the factor's binding motif, no further support

Genes with the motif in their promoter, continued:
Cagra.2519s0016, Cagra.3807s0037, Cagra.4909s0051, Cagra.2848s0039, Cagra.1504s0035, Cagra.13170s0008, Cagra.0808s0006, Cagra.1383s0021, Cagra.4395s0095, Cagra.3166s0045, Cagra.0946s0009, Cagra.2179s0009, Cagra.0698s0014, Cagra.2515s0012, Cagra.1671s0297, Cagra.2637s0006, Cagra.1671s0323, Cagra.0844s0001, Cagra.5497s0007, Cagra.1085s0015, Cagra.9568s0001, Cagra.1905s0001, Cagra.1917s0003, Cagra.0799s0094, Cagra.1062s0019,
Cagra.1671s0138, Cagra.1561s0005, Cagra.15036s0043, Cagra.1984s0001, Cagra.3501s0061, Cagra.5118s0001, Cagra.0551s0037, Cagra.0483s0052, Cagra.0248s0137, Cagra.24836s0001, Cagra.4395s0184, Cagra.2849s0006, Cagra.0566s0006, Cagra.0578s0024, Cagra.2519s0040, Cagra.1078s0021, Cagra.0216s0015, Cagra.0402s0065, Cagra.11589s0002, Cagra.0834s0005, Cagra.0821s0002, Cagra.2515s0032, Cagra.3395s0002, Cagra.1085s0050, Cagra.0301s0098,
Cagra.0248s0011, Cagra.2117s0025, Cagra.0050s0122, Cagra.1111s0004, Cagra.4715s0003, Cagra.2175s0017, Cagra.0578s0065, Cagra.3467s0046, Cagra.0483s0010, Cagra.2179s0036, Cagra.12804s0008, Cagra.0026s0060, Cagra.6943s0020, Cagra.2622s0018, Cagra.1671s0011, Cagra.2625s0018, Cagra.5497s0022, Cagra.10637s0002, Cagra.4396s0029, Cagra.1443s0008, Cagra.0147s0037, Cagra.2374s0055, Cagra.0993s0095, Cagra.1365s0090, Cagra.1110s0002,
Cagra.0007s0036, Cagra.3501s0154, Cagra.3807s0001, Cagra.0821s0001, Cagra.2925s0045, Cagra.0202s0066, Cagra.0914s0019, Cagra.0878s0002, Cagra.0342s0053, Cagra.0216s0004, Cagra.6362s0001, Cagra.1597s0010, Cagra.2374s0040, Cagra.0567s0009, Cagra.0993s0099, Cagra.6197s0002, Cagra.1968s0131, Cagra.1822s0052, Cagra.2515s0023, Cagra.0578s0052, Cagra.0551s0048, Cagra.1451s0003, Cagra.1968s0106, Cagra.9217s0020, Cagra.1671s0279,
Cagra.3166s0025, Cagra.2350s0008, Cagra.2098s0075, Cagra.11546s0004, Cagra.11649s0003, Cagra.3706s0016, Cagra.2793s0003, Cagra.15822s0005, Cagra.25489s0003, Cagra.0897s0051, Cagra.5905s0003, Cagra.0612s0075, Cagra.6251s0003, Cagra.0050s0057, Cagra.1383s0013, Cagra.0380s0010, Cagra.1725s0040, Cagra.1671s0224, Cagra.0716s0066, Cagra.4694s0006, Cagra.12215s0004, Cagra.1981s0013, Cagra.1655s0020, Cagra.18092s0001, Cagra.2007s0056,
Cagra.19628s0001, Cagra.0268s0013, Cagra.0993s0089, Cagra.7526s0013, Cagra.0690s0027, Cagra.1968s0058, Cagra.17175s0001, Cagra.2236s0040, Cagra.1136s0007, Cagra.5905s0007, Cagra.15036s0051, Cagra.0567s0031, Cagra.4138s0035, Cagra.0133s0049, Cagra.0007s0061, Cagra.1189s0049, Cagra.0050s0106, Cagra.7355s0002, Cagra.2007s0048, Cagra.1508s0067, Cagra.13389s0007, Cagra.2175s0028, Cagra.0716s0088, Cagra.1111s0034, Cagra.3706s0017,
Cagra.0316s0045, Cagra.0551s0004, Cagra.7793s0005, Cagra.6942s0006, Cagra.2495s0018, Cagra.0084s0065, Cagra.1681s0012, Cagra.0568s0209, Cagra.2519s0007, Cagra.0448s0022, Cagra.0402s0051, Cagra.0701s0025, Cagra.2117s0015, Cagra.6170s0001, Cagra.0993s0040, Cagra.0860s0009, Cagra.1632s0002, Cagra.1986s0003, Cagra.8996s0002, Cagra.1981s0018, Cagra.6164s0003, Cagra.5647s0013, Cagra.2519s0043, Cagra.0844s0019, Cagra.0686s0074,
Cagra.0796s0024, Cagra.23565s0008, Cagra.0629s0005, Cagra.0846s0011, Cagra.4553s0007, Cagra.0578s0071, Cagra.0917s0039, Cagra.3262s0006, Cagra.1504s0021, Cagra.0834s0004, Cagra.0086s0060, Cagra.3706s0038, Cagra.2622s0027, Cagra.3501s0109, Cagra.0932s0010, Cagra.25895s0002, Cagra.3356s0076, Cagra.1961s0015, Cagra.6624s0003, Cagra.10445s0011, Cagra.3807s0013, Cagra.12963s0006, Cagra.1268s0010, Cagra.10221s0012, Cagra.4395s0145,
Cagra.1968s0038, Cagra.1561s0026, Cagra.1157s0019, Cagra.0534s0047, Cagra.2175s0029, Cagra.0605s0059, Cagra.6133s0037, Cagra.2175s0023, Cagra.0596s0037, Cagra.0926s0087, Cagra.2117s0009, Cagra.8287s0004, Cagra.0086s0030, Cagra.1671s0154, Cagra.6254s0029, Cagra.3126s0004, Cagra.16435s0023, Cagra.0645s0015, Cagra.0455s0003, Cagra.3366s0013, Cagra.0154s0031, Cagra.1952s0019, Cagra.0925s0063, Cagra.1080s0006, Cagra.0380s0041,
Cagra.1036s0012, Cagra.1954s0018, Cagra.0884s0004, Cagra.3628s0001, Cagra.8874s0009, Cagra.0926s0073, Cagra.3166s0017, Cagra.13475s0003, Cagra.0430s0009, Cagra.2346s0012, Cagra.0799s0053, Cagra.8024s0011, Cagra.2240s0020, Cagra.0799s0114, Cagra.2495s0033, Cagra.7220s0004, Cagra.7055s0004, Cagra.13056s0009, Cagra.7352s0007, Cagra.0753s0019, Cagra.0003s0009, Cagra.0316s0039, Cagra.2248s0021, Cagra.17108s0002, Cagra.1561s0006,
Cagra.6989s0003, Cagra.1914s0001, Cagra.0114s0029, Cagra.0613s0006, Cagra.0007s0075, Cagra.0007s0045, Cagra.1262s0005, Cagra.3364s0013, Cagra.2584s0007, Cagra.1876s0010, Cagra.2925s0039, Cagra.0686s0077, Cagra.1078s0008, Cagra.0202s0022, Cagra.0860s0004, Cagra.0531s0008, Cagra.3467s0030, Cagra.1136s0015, Cagra.3366s0018, Cagra.0844s0009, Cagra.0301s0036, Cagra.3675s0005, Cagra.0259s0015, Cagra.0932s0006, Cagra.0239s0025,
Cagra.3055s0015, Cagra.5249s0019, Cagra.0605s0082, Cagra.1952s0020, Cagra.1225s0046, Cagra.3181s0019, Cagra.10514s0002, Cagra.0288s0006, Cagra.1681s0022, Cagra.5449s0001, Cagra.1225s0104, Cagra.4456s0004, Cagra.14149s0003, Cagra.1642s0003, Cagra.3181s0016, Cagra.30399s0001, Cagra.2281s0027, Cagra.0248s0106, Cagra.1508s0114, Cagra.0342s0059, Cagra.0751s0022, Cagra.1626s0021, Cagra.0684s0026, Cagra.3954s0016, Cagra.3527s0067,
Cagra.2692s0010, Cagra.3807s0048, Cagra.3823s0020, Cagra.1225s0111, Cagra.2519s0041, Cagra.1671s0125, Cagra.0664s0080, Cagra.2629s0004, Cagra.1681s0021, Cagra.1632s0008, Cagra.1725s0073, Cagra.2261s0010, Cagra.0434s0064, Cagra.30013s0001, Cagra.6296s0011, Cagra.20132s0001, Cagra.1968s0147, Cagra.0684s0021, Cagra.1968s0154, Cagra.1062s0008, Cagra.9501s0013, Cagra.0487s0014, Cagra.0796s0010, Cagra.1383s0053, Cagra.0716s0092,
Cagra.0568s0118, Cagra.0690s0007, Cagra.2350s0049, Cagra.6845s0007, Cagra.1632s0030, Cagra.1681s0048, Cagra.2381s0003, Cagra.0430s0048, Cagra.10399s0007, Cagra.0096s0076, Cagra.2629s0005, Cagra.4553s0009, Cagra.1189s0029, Cagra.1725s0056, Cagra.4306s0009, Cagra.4456s0006, Cagra.0228s0070, Cagra.0086s0018, Cagra.3353s0002, Cagra.1848s0001, Cagra.1036s0063, Cagra.1561s0061, Cagra.0926s0089, Cagra.0434s0039, Cagra.1390s0021,
Cagra.0686s0045, Cagra.3519s0001, Cagra.9571s0002, Cagra.1508s0127, Cagra.14108s0001, Cagra.1508s0141, Cagra.0796s0013, Cagra.1954s0005, Cagra.4082s0034, Cagra.1632s0016, Cagra.1744s0026, Cagra.0779s0002, Cagra.1757s0006, Cagra.5118s0023, Cagra.5647s0053, Cagra.0570s0038, Cagra.0686s0080, Cagra.0757s0005, Cagra.9217s0025, Cagra.9536s0024, Cagra.1671s0166, Cagra.10427s0003, Cagra.1637s0009, Cagra.0104s0004, Cagra.1681s0029,
Cagra.5013s0001, Cagra.0448s0045, Cagra.1850s0038, Cagra.0952s0010, Cagra.1750s0003, Cagra.3807s0046, Cagra.0562s0045, Cagra.0352s0023, Cagra.1725s0014, Cagra.1658s0001, Cagra.2913s0005, Cagra.0787s0010, Cagra.1822s0076, Cagra.8287s0006, Cagra.0007s0034, Cagra.0664s0051, Cagra.3356s0064, Cagra.0179s0009, Cagra.0255s0037, Cagra.0007s0016, Cagra.1226s0105, Cagra.1531s0001, Cagra.3126s0009, Cagra.4395s0180, Cagra.9501s0016,
Cagra.2231s0018, Cagra.3375s0001, Cagra.5163s0012, Cagra.2315s0003, Cagra.0612s0028, Cagra.1398s0007, Cagra.3356s0020, Cagra.6845s0062, Cagra.2238s0055, Cagra.1796s0008, Cagra.2026s0019, Cagra.3924s0013, Cagra.12398s0011, Cagra.5647s0048, Cagra.1504s0033, Cagra.0027s0008, Cagra.0531s0005, Cagra.1036s0070, Cagra.3501s0164, Cagra.1917s0009, Cagra.0463s0001, Cagra.1043s0015, Cagra.1696s0039, Cagra.0248s0070, Cagra.0686s0024,
Cagra.0834s0013, Cagra.21859s0001, Cagra.1383s0038, Cagra.7393s0017, Cagra.4031s0005, Cagra.0568s0193, Cagra.1671s0379, Cagra.0753s0011, Cagra.0686s0006, Cagra.2925s0043, Cagra.0664s0066, Cagra.0993s0012, Cagra.7167s0014, Cagra.0255s0009, Cagra.16319s0005, Cagra.4153s0010, Cagra.2516s0016, Cagra.0712s0009, Cagra.0003s0024, Cagra.1508s0175, Cagra.1225s0053, Cagra.0796s0011, Cagra.8372s0014, Cagra.1961s0002, Cagra.0764s0002,
Cagra.1961s0038, Cagra.1961s0067, Cagra.20203s0001, Cagra.0050s0105, Cagra.16484s0001, Cagra.6456s0001, Cagra.0316s0075, Cagra.0612s0054, Cagra.3802s0001, Cagra.0629s0012, Cagra.0228s0043, Cagra.1360s0001, Cagra.0878s0006, Cagra.0691s0005, Cagra.4118s0003, Cagra.0799s0072, Cagra.0684s0036, Cagra.0666s0023, Cagra.1415s0013, Cagra.3050s0002, Cagra.5249s0007, Cagra.1262s0031, Cagra.1085s0030, Cagra.0568s0192, Cagra.3346s0017,
Cagra.3418s0009, Cagra.4003s0017, Cagra.6400s0003, Cagra.0084s0038, Cagra.1383s0032, Cagra.0007s0081, Cagra.1383s0070, Cagra.0004s0025, Cagra.0946s0022, Cagra.0698s0029, Cagra.4395s0148, Cagra.1718s0019, Cagra.3790s0004, Cagra.2897s0022, Cagra.0736s0016, Cagra.4399s0020, Cagra.15273s0001, Cagra.1671s0147, Cagra.1642s0090, Cagra.8287s0002, Cagra.0380s0018, Cagra.13611s0003, Cagra.7393s0013, Cagra.5627s0005, Cagra.1822s0073,
Cagra.4553s0001, Cagra.1508s0163, Cagra.1995s0001, Cagra.5458s0002, Cagra.0578s0010, Cagra.2117s0039, Cagra.0716s0010, Cagra.1189s0060, Cagra.0096s0088, Cagra.0062s0005, Cagra.6296s0003, Cagra.3678s0001, Cagra.0824s0020, Cagra.1036s0027, Cagra.1062s0039, Cagra.1642s0075, Cagra.7053s0011, Cagra.5070s0022, Cagra.1150s0011, Cagra.2310s0018, Cagra.0769s0009, Cagra.2460s0007, Cagra.17854s0002, Cagra.0824s0097, Cagra.0157s0014,
Cagra.2653s0002, Cagra.3395s0001, Cagra.1383s0036, Cagra.1945s0015, Cagra.12206s0011, Cagra.1642s0097, Cagra.0248s0023, Cagra.4095s0005, Cagra.1917s0016, Cagra.3807s0032, Cagra.1209s0010, Cagra.0666s0030, Cagra.13082s0001, Cagra.5954s0002, Cagra.1945s0008, Cagra.1642s0074, Cagra.2007s0012, Cagra.2653s0001, Cagra.4395s0091, Cagra.0609s0001, Cagra.5105s0005, Cagra.0664s0015, Cagra.1262s0030, Cagra.0686s0047, Cagra.1671s0122,
Cagra.1504s0019, Cagra.0050s0066, Cagra.8996s0015, Cagra.0751s0024, Cagra.7526s0001, Cagra.0081s0002, Cagra.2179s0017, Cagra.4808s0001, Cagra.13389s0015, Cagra.0086s0058, Cagra.0993s0075, Cagra.6814s0001, Cagra.5222s0004, Cagra.1914s0017, Cagra.1822s0024, Cagra.0352s0032, Cagra.1561s0018, Cagra.1822s0019, Cagra.1264s0012, Cagra.3527s0008, Cagra.21079s0006, Cagra.3542s0010, Cagra.4714s0005, Cagra.10637s0003, Cagra.11017s0002,
Cagra.1475s0001, Cagra.0926s0024, Cagra.2350s0014, Cagra.0096s0036, Cagra.1696s0033, Cagra.3527s0068, Cagra.0352s0034, Cagra.6624s0021, Cagra.1508s0048, Cagra.6942s0001, Cagra.12986s0001, Cagra.1225s0069, Cagra.5131s0011, Cagra.0418s0002, Cagra.0004s0022, Cagra.0004s0001, Cagra.4003s0045, Cagra.2870s0002, Cagra.30114s0001, Cagra.2494s0002, Cagra.0248s0067, Cagra.2179s0010, Cagra.1225s0016, Cagra.2257s0002, Cagra.1772s0023,
Cagra.3166s0055, Cagra.2346s0021, Cagra.6019s0001, Cagra.3392s0002, Cagra.0799s0101, Cagra.2026s0020, Cagra.0925s0077, Cagra.0380s0081, Cagra.4396s0027, Cagra.3373s0041, Cagra.1508s0039, Cagra.0391s0009, Cagra.6845s0026, Cagra.3166s0033, Cagra.13153s0001, Cagra.4497s0013, Cagra.0007s0083, Cagra.1451s0007, Cagra.3166s0079, Cagra.0891s0086, Cagra.6942s0011, Cagra.2453s0012, Cagra.5905s0015, Cagra.1952s0006, Cagra.2098s0061,
Cagra.0982s0007, Cagra.3375s0005, Cagra.8477s0010, Cagra.4352s0001, Cagra.1671s0294, Cagra.9553s0009, Cagra.0026s0009, Cagra.0824s0024, Cagra.4395s0045, Cagra.0218s0008, Cagra.11359s0002, Cagra.0684s0039, Cagra.7250s0001, Cagra.6049s0001, Cagra.6444s0001, Cagra.12804s0004, Cagra.0799s0104, Cagra.0402s0061, Cagra.1383s0083, Cagra.8472s0001, Cagra.3807s0027, Cagra.4011s0006, Cagra.3527s0062, Cagra.0483s0038, Cagra.14648s0001,
Cagra.1725s0120, Cagra.1268s0046, Cagra.1383s0027, Cagra.16749s0001, Cagra.0133s0012, Cagra.13099s0001, Cagra.4085s0005, Cagra.0434s0002, Cagra.1194s0035, Cagra.0255s0022, Cagra.1822s0064, Cagra.0753s0031, Cagra.0187s0001, Cagra.2481s0017, Cagra.1671s0136, Cagra.3364s0008, Cagra.1582s0010, Cagra.0684s0012, Cagra.1725s0142, Cagra.3166s0016, Cagra.3501s0075, Cagra.11546s0012, Cagra.0084s0076, Cagra.0542s0055, Cagra.1561s0051,
Cagra.1695s0029, Cagra.7134s0001, Cagra.6845s0011, Cagra.0483s0068, Cagra.0173s0005, Cagra.1427s0003, Cagra.16070s0002, Cagra.2564s0030, Cagra.3145s0001, Cagra.12428s0002, Cagra.0824s0017, Cagra.1361s0001, Cagra.13424s0003, Cagra.1013s0019, Cagra.3823s0019, Cagra.1013s0071, Cagra.0779s0005, Cagra.1914s0015, Cagra.3501s0112, Cagra.0147s0066, Cagra.5641s0035, Cagra.1696s0028, Cagra.4878s0002, Cagra.4011s0003, Cagra.1636s0003,
Cagra.1671s0213, Cagra.8967s0005, Cagra.3790s0005, Cagra.0542s0004, Cagra.5118s0038, Cagra.7094s0012, Cagra.5575s0007, Cagra.1725s0130, Cagra.0946s0012, Cagra.4354s0015, Cagra.1004s0004, Cagra.1562s0022, Cagra.3976s0002, Cagra.4694s0002, Cagra.22929s0002, Cagra.7055s0002, Cagra.4909s0002, Cagra.0133s0004, Cagra.1632s0006, Cagra.0542s0024, Cagra.1317s0066, Cagra.1383s0069, Cagra.3641s0014, Cagra.4093s0014, Cagra.7865s0004,
Cagra.8632s0006, Cagra.0268s0020, Cagra.1671s0018, Cagra.5961s0001, Cagra.0605s0081, Cagra.12428s0010, Cagra.0664s0030, Cagra.17309s0001, Cagra.2848s0090, Cagra.2350s0109, Cagra.1961s0013, Cagra.1671s0373, Cagra.0946s0005, Cagra.21883s0003, Cagra.0891s0002, Cagra.2622s0043, Cagra.0248s0043, Cagra.0084s0087, Cagra.6845s0010, Cagra.1629s0025, Cagra.3126s0021, Cagra.0802s0003, Cagra.1671s0060, Cagra.1968s0123, Cagra.10750s0002,
Cagra.20893s0004, Cagra.0684s0004, Cagra.6273s0005, Cagra.7053s0004, Cagra.1080s0001, Cagra.1960s0003, Cagra.1036s0043, Cagra.5494s0003, Cagra.9801s0006, Cagra.0534s0024, Cagra.0352s0016, Cagra.0542s0023, Cagra.8193s0004, Cagra.13237s0002, Cagra.3055s0007, Cagra.0050s0076, Cagra.26302s0002, Cagra.0316s0042, Cagra.0483s0004, Cagra.1671s0041, Cagra.1078s0017, Cagra.7654s0008, Cagra.3954s0001, Cagra.6160s0027, Cagra.0104s0019,
Cagra.0578s0030, Cagra.3501s0106, Cagra.8248s0006, Cagra.22303s0001, Cagra.4894s0023, Cagra.8287s0010, Cagra.1390s0017, Cagra.3467s0026, Cagra.0430s0024, Cagra.0605s0104, Cagra.11446s0003, Cagra.1216s0016, Cagra.2455s0004, Cagra.0946s0043, Cagra.2991s0051, Cagra.29590s0002, Cagra.0909s0019, Cagra.1626s0015, Cagra.4237s0013, Cagra.14149s0001, Cagra.1952s0024, Cagra.1658s0004, Cagra.3954s0011, Cagra.1226s0024, Cagra.0824s0038,
Cagra.1725s0024, Cagra.3527s0022, Cagra.1310s0008, Cagra.1742s0027, Cagra.3696s0003, Cagra.0568s0174, Cagra.7654s0003, Cagra.0568s0071, Cagra.0007s0031, Cagra.6942s0040, Cagra.7526s0005, Cagra.3527s0010, Cagra.1361s0015, Cagra.0779s0014, Cagra.3696s0002, Cagra.0894s0015, Cagra.0084s0020, Cagra.0562s0003, Cagra.8372s0016, Cagra.4137s0016, Cagra.0570s0006, Cagra.0410s0009, Cagra.0824s0063, Cagra.6622s0008, Cagra.10304s0028,
Cagra.1085s0039, Cagra.0495s0042, Cagra.0062s0002, Cagra.1189s0057, Cagra.2238s0092, Cagra.2238s0101, Cagra.2007s0036, Cagra.1671s0245, Cagra.3981s0005, Cagra.6943s0017, Cagra.2240s0045, Cagra.0562s0051, Cagra.1365s0113, Cagra.3501s0102, Cagra.0096s0026, Cagra.1472s0018, Cagra.1968s0114, Cagra.0701s0020, Cagra.9801s0016, Cagra.1004s0007, Cagra.2489s0009, Cagra.1080s0017, Cagra.1255s0005, Cagra.0568s0186, Cagra.6307s0007,
Cagra.4714s0001, Cagra.4395s0111, Cagra.18574s0001, Cagra.2281s0003, Cagra.5286s0001, Cagra.0233s0002, Cagra.1671s0155, Cagra.3517s0021, Cagra.1889s0003, Cagra.1508s0034, Cagra.2007s0008, Cagra.2761s0005, Cagra.3706s0029, Cagra.1226s0071, Cagra.7484s0003, Cagra.4006s0004, Cagra.7167s0011, Cagra.1211s0009, Cagra.3527s0049, Cagra.10840s0020, Cagra.4395s0005, Cagra.0542s0028, Cagra.12046s0001, Cagra.0096s0073, Cagra.0483s0034,
Cagra.0086s0038, Cagra.0133s0057, Cagra.0917s0027, Cagra.14741s0001, Cagra.15876s0001, Cagra.1232s0025, Cagra.1891s0020, Cagra.0569s0014, Cagra.20176s0001, Cagra.6160s0020, Cagra.6263s0002, Cagra.2776s0012, Cagra.0716s0015, Cagra.0684s0022, Cagra.0062s0008, Cagra.1549s0002, Cagra.1398s0019, Cagra.8074s0001, Cagra.1317s0010, Cagra.2374s0009, Cagra.0568s0196, Cagra.4491s0014, Cagra.0007s0025, Cagra.4694s0010, Cagra.2455s0009,
Cagra.0016s0001, Cagra.0133s0107, Cagra.2495s0001, Cagra.6170s0008, Cagra.3375s0006, Cagra.1850s0004, Cagra.1194s0022, Cagra.1725s0088, Cagra.2564s0025, Cagra.4091s0033, Cagra.1695s0023, Cagra.0824s0100, Cagra.0380s0040, Cagra.0342s0014, Cagra.21675s0002, Cagra.0248s0087, Cagra.1671s0355, Cagra.4214s0002, Cagra.1383s0066, Cagra.1562s0007, Cagra.6314s0001, Cagra.0004s0009, Cagra.0568s0181, Cagra.0686s0076, Cagra.8111s0008,
Cagra.10427s0019, Cagra.4909s0044, Cagra.23907s0012, Cagra.1642s0039, Cagra.0133s0052, Cagra.1043s0001, Cagra.2281s0023, Cagra.0649s0002, Cagra.24049s0009, Cagra.1533s0004, Cagra.4395s0099, Cagra.2613s0002, Cagra.0578s0006, Cagra.1632s0019, Cagra.0355s0001, Cagra.0007s0005, Cagra.0736s0015, Cagra.4395s0033, Cagra.1249s0010, Cagra.14988s0001, Cagra.1383s0001, Cagra.0629s0007, Cagra.2420s0016, Cagra.2776s0010, Cagra.1209s0015,
Cagra.3793s0002, Cagra.7520s0006, Cagra.0301s0028, Cagra.1696s0007, Cagra.2238s0002, Cagra.4003s0029, Cagra.6160s0026, Cagra.19572s0002, Cagra.1961s0014, Cagra.3745s0004, Cagra.13923s0002, Cagra.2346s0019, Cagra.0964s0007, Cagra.0380s0044, Cagra.0888s0013, Cagra.4395s0206, Cagra.0410s0014, Cagra.1508s0147, Cagra.4153s0014, Cagra.3696s0005, Cagra.4396s0015, Cagra.6251s0002, Cagra.5249s0002, Cagra.6160s0004, Cagra.3346s0023,
Cagra.6169s0002, Cagra.2240s0037, Cagra.2197s0028, Cagra.0690s0034, Cagra.2968s0009, Cagra.0917s0025, Cagra.8551s0002, Cagra.0239s0071, Cagra.3501s0107, Cagra.12385s0010, Cagra.1085s0006, Cagra.0622s0003, Cagra.1418s0002, Cagra.6160s0037, Cagra.7786s0009, Cagra.2178s0006, Cagra.3356s0047, Cagra.3356s0041, Cagra.5017s0010, Cagra.2637s0023, Cagra.1671s0242, Cagra.0402s0019, Cagra.0248s0028, Cagra.1226s0037, Cagra.2306s0036,
Cagra.20583s0001, Cagra.1013s0008, Cagra.0301s0088, Cagra.4395s0223, Cagra.2564s0032, Cagra.4003s0003, Cagra.1305s0008, Cagra.1036s0007, Cagra.0701s0011, Cagra.3976s0005, Cagra.5414s0016, Cagra.5954s0019, Cagra.11930s0001, Cagra.3790s0010, Cagra.0248s0133, Cagra.0568s0096, Cagra.0454s0001, Cagra.7094s0007, Cagra.0483s0063, Cagra.0664s0045, Cagra.1261s0008, Cagra.2238s0066, Cagra.1365s0029, Cagra.1189s0054, Cagra.0612s0005,
Cagra.2991s0027, Cagra.0807s0005, Cagra.6420s0008, Cagra.0569s0017, Cagra.7053s0002, Cagra.1008s0001, Cagra.2515s0019, Cagra.1194s0053, Cagra.5905s0002, Cagra.3132s0021, Cagra.7410s0002, Cagra.4497s0012, Cagra.0026s0021, Cagra.25006s0003, Cagra.0698s0001, Cagra.6211s0002, Cagra.17706s0003, Cagra.0096s0056, Cagra.0114s0071, Cagra.4093s0011, Cagra.0484s0006, Cagra.1619s0010, Cagra.0050s0091, Cagra.4395s0204, Cagra.2961s0039,
Cagra.1443s0019, Cagra.20454s0001, Cagra.3364s0010, Cagra.24333s0003, Cagra.0450s0034, Cagra.0596s0040, Cagra.1225s0103, Cagra.0698s0022, Cagra.0926s0098, Cagra.4137s0029, Cagra.1681s0044, Cagra.2826s0003, Cagra.4354s0029, Cagra.2236s0017, Cagra.3132s0010, Cagra.3072s0001, Cagra.0537s0010, Cagra.0483s0018, Cagra.0897s0009, Cagra.0612s0012, Cagra.6845s0064, Cagra.4909s0021, Cagra.0050s0004, Cagra.1626s0049, Cagra.1305s0009,
Cagra.0096s0041, Cagra.1961s0037, Cagra.1554s0001, Cagra.1968s0132, Cagra.10427s0041, Cagra.24395s0002, Cagra.1914s0018, Cagra.1361s0061, Cagra.6652s0006, Cagra.2240s0001, Cagra.2567s0002, Cagra.28753s0001, Cagra.1629s0064, Cagra.0090s0019, Cagra.0007s0023, Cagra.1189s0005, Cagra.2097s0035, Cagra.0612s0068, Cagra.27358s0001, Cagra.0884s0006, Cagra.0608s0006, Cagra.12076s0014, Cagra.1629s0017, Cagra.0799s0033, Cagra.1569s0015,
Cagra.4137s0006, Cagra.13393s0002, Cagra.0926s0037, Cagra.30336s0001, Cagra.6170s0009, Cagra.0946s0008, Cagra.7526s0011, Cagra.2098s0065, Cagra.4191s0001, Cagra.0622s0016, Cagra.0897s0056, Cagra.3501s0037, Cagra.1372s0008, Cagra.0664s0053, Cagra.5447s0001, Cagra.2438s0007, Cagra.0596s0051, Cagra.2625s0014, Cagra.1618s0005, Cagra.0086s0039, Cagra.1718s0007, Cagra.14900s0005, Cagra.2315s0002, Cagra.1961s0090, Cagra.1508s0157,
Cagra.1415s0011, Cagra.1508s0136, Cagra.2882s0002, Cagra.1365s0120, Cagra.27427s0002, Cagra.0007s0052, Cagra.4137s0008, Cagra.0568s0068, Cagra.0990s0004, Cagra.2527s0003, Cagra.1261s0017, Cagra.8966s0004, Cagra.2175s0015, Cagra.1561s0031, Cagra.0160s0008, Cagra.1671s0342, Cagra.0483s0092, Cagra.2897s0003, Cagra.4701s0003, Cagra.1957s0007, Cagra.0605s0022, Cagra.3855s0001, Cagra.1595s0030, Cagra.2235s0021, Cagra.10399s0005,
Cagra.2636s0014, Cagra.0133s0074, Cagra.27602s0001, Cagra.0062s0038, Cagra.1725s0081, Cagra.1517s0039, Cagra.5414s0011, Cagra.0716s0009, Cagra.23502s0001, Cagra.4169s0009, Cagra.8164s0003, Cagra.5641s0043, Cagra.1655s0043, Cagra.3025s0007, Cagra.1517s0023, Cagra.3501s0073, Cagra.0753s0008, Cagra.1822s0072, Cagra.1671s0207, Cagra.0301s0043, Cagra.2129s0007, Cagra.4396s0033, Cagra.2240s0009, Cagra.0316s0047, Cagra.6133s0024,
Cagra.11588s0001, Cagra.5862s0009, Cagra.0301s0030, Cagra.1561s0035, Cagra.1226s0102, Cagra.1707s0006, Cagra.0684s0016, Cagra.0202s0026, Cagra.2636s0016, Cagra.0239s0005, Cagra.0917s0019, Cagra.0334s0004, Cagra.8630s0001, Cagra.1508s0091, Cagra.0050s0109, Cagra.0612s0095, Cagra.1329s0010, Cagra.2849s0003, Cagra.0133s0013, Cagra.0753s0020, Cagra.1562s0012, Cagra.1508s0054, Cagra.0216s0037, Cagra.1850s0015, Cagra.2350s0021,
Cagra.3217s0001, Cagra.4858s0001, Cagra.3373s0034, Cagra.1365s0117, Cagra.19171s0002, Cagra.3501s0021, Cagra.2179s0027, Cagra.0860s0015, Cagra.10304s0024, Cagra.0062s0036, Cagra.0998s0020, Cagra.2515s0044, Cagra.1642s0091, Cagra.13073s0001, Cagra.4327s0009, Cagra.4169s0002, Cagra.4237s0011, Cagra.0248s0066, Cagra.1725s0062, Cagra.4243s0013, Cagra.10445s0012, Cagra.0562s0007, Cagra.0202s0049, Cagra.2235s0035, Cagra.1398s0033,
Cagra.8641s0003, Cagra.0562s0008, Cagra.1194s0034, Cagra.1995s0014, Cagra.6989s0001, Cagra.1777s0009, Cagra.1372s0031, Cagra.1317s0021, Cagra.0846s0005, Cagra.2981s0001, Cagra.10427s0020, Cagra.0483s0029, Cagra.1850s0026, Cagra.0007s0091, Cagra.5641s0023, Cagra.4273s0007, Cagra.0629s0020, Cagra.0884s0012, Cagra.0495s0040, Cagra.4237s0010, Cagra.0050s0011, Cagra.23159s0002, Cagra.14151s0003, Cagra.0239s0047, Cagra.2636s0010,
Cagra.0430s0049, Cagra.0812s0009, Cagra.19899s0001, Cagra.14151s0004, Cagra.0133s0009, Cagra.4909s0047, Cagra.1961s0005, Cagra.2213s0002, Cagra.1777s0030, Cagra.15487s0002, Cagra.0846s0021, Cagra.1961s0030, Cagra.5180s0001, Cagra.3641s0011, Cagra.2261s0001, Cagra.1670s0019, Cagra.0133s0062, Cagra.3501s0079, Cagra.3744s0015, Cagra.3343s0004, Cagra.2826s0013, Cagra.4909s0031, Cagra.8967s0012, Cagra.1561s0039, Cagra.2097s0032,
Cagra.7094s0017, Cagra.1062s0011, Cagra.0483s0037, Cagra.7167s0005, Cagra.7974s0010, Cagra.8586s0006, Cagra.0430s0045, Cagra.4909s0028, Cagra.6594s0022, Cagra.0568s0103, Cagra.6133s0015, Cagra.10063s0002, Cagra.16785s0001, Cagra.2864s0007, Cagra.0239s0013, Cagra.0417s0018, Cagra.1360s0003, Cagra.29788s0001, Cagra.0612s0047, Cagra.0568s0234, Cagra.6539s0003, Cagra.6942s0017, Cagra.0454s0005, Cagra.0062s0029, Cagra.1725s0025,
Cagra.2858s0007, Cagra.2129s0009, Cagra.4093s0018, Cagra.0824s0098, Cagra.1136s0001, Cagra.6952s0007, Cagra.0402s0078, Cagra.0736s0002, Cagra.1150s0031, Cagra.7254s0016, Cagra.8005s0010, Cagra.1838s0004, Cagra.1742s0047, Cagra.0824s0050, Cagra.5588s0002, Cagra.2097s0015, Cagra.2350s0097, Cagra.4395s0074, Cagra.2163s0001, Cagra.0001s0026, Cagra.0483s0062, Cagra.1968s0104, Cagra.8551s0005, Cagra.15243s0006, Cagra.2374s0017,
Cagra.0562s0052, Cagra.1378s0007, Cagra.0860s0011, Cagra.3392s0017, Cagra.1896s0004, Cagra.7354s0002, Cagra.5742s0019, Cagra.2438s0019, Cagra.1317s0037, Cagra.4003s0012, Cagra.20869s0006, Cagra.2662s0009, Cagra.2519s0019, Cagra.2564s0010, Cagra.1891s0012, Cagra.24786s0003, Cagra.25428s0001, Cagra.3501s0125, Cagra.21883s0005, Cagra.4669s0001, Cagra.1642s0065, Cagra.3217s0008, Cagra.0248s0009, Cagra.0483s0022, Cagra.1279s0001,
Cagra.2622s0004, Cagra.1671s0390, Cagra.0578s0087, Cagra.2171s0006, Cagra.0860s0006, Cagra.2374s0025, Cagra.4138s0007, Cagra.6197s0012, Cagra.12145s0001, Cagra.1226s0064, Cagra.7974s0008, Cagra.10303s0003, Cagra.0568s0044, Cagra.0690s0031, Cagra.16136s0001, Cagra.3793s0007, Cagra.5641s0070, Cagra.4222s0006, Cagra.2625s0021, Cagra.1757s0007, Cagra.9536s0018, Cagra.0001s0006, Cagra.4247s0003, Cagra.28393s0001, Cagra.0946s0039,
Cagra.4082s0025, Cagra.4491s0009, Cagra.3744s0002, Cagra.6845s0051, Cagra.0846s0025, Cagra.10427s0032, Cagra.0316s0030, Cagra.0568s0220, Cagra.0917s0002, Cagra.1211s0017, Cagra.1569s0020, Cagra.3954s0005, Cagra.1504s0056, Cagra.1822s0047, Cagra.1365s0023, Cagra.10221s0005, Cagra.3807s0010, Cagra.2519s0032, Cagra.0666s0021, Cagra.0799s0109, Cagra.0301s0103, Cagra.2420s0005, Cagra.1626s0022, Cagra.10304s0025, Cagra.10846s0001,
Cagra.3467s0038, Cagra.1336s0028, Cagra.0888s0021, Cagra.0402s0024, Cagra.4395s0203, Cagra.3166s0071, Cagra.1429s0005, Cagra.0268s0011, Cagra.1365s0021, Cagra.3784s0001, Cagra.10427s0017, Cagra.2848s0050, Cagra.4091s0004, Cagra.0402s0033, Cagra.2374s0023, Cagra.4553s0023, Cagra.6594s0015, Cagra.0946s0013, Cagra.0812s0004, Cagra.2238s0050, Cagra.4354s0002, Cagra.2346s0010, Cagra.6594s0027, Cagra.0004s0020, Cagra.1695s0026,
Cagra.8326s0001, Cagra.0926s0004, Cagra.13099s0002, Cagra.0612s0050, Cagra.5641s0002, Cagra.1226s0035, Cagra.6254s0005, Cagra.4003s0022, Cagra.8452s0005, Cagra.0925s0071, Cagra.0134s0017, Cagra.4082s0028, Cagra.13780s0001, Cagra.2093s0005, Cagra.1085s0052, Cagra.3834s0007, Cagra.15158s0004, Cagra.0799s0018, Cagra.6019s0003, Cagra.3373s0050, Cagra.0534s0007, Cagra.0345s0005, Cagra.8164s0001, Cagra.1671s0162, Cagra.10198s0003,
Cagra.1777s0006, Cagra.0487s0007, Cagra.1536s0004, Cagra.1742s0040, Cagra.10374s0002, Cagra.12778s0001, Cagra.2935s0021, Cagra.6254s0010, Cagra.3957s0014, Cagra.7865s0017, Cagra.1597s0006, Cagra.0799s0080, Cagra.3706s0043, Cagra.13725s0001, Cagra.20869s0001, Cagra.0301s0035, Cagra.0352s0019, Cagra.3374s0007, Cagra.0568s0058, Cagra.23257s0001, Cagra.2374s0008, Cagra.0157s0012, Cagra.2407s0003, Cagra.15243s0002, Cagra.0086s0041,
Cagra.1671s0092, Cagra.3501s0046, Cagra.4399s0008, Cagra.0568s0105, Cagra.0551s0066, Cagra.0982s0005, Cagra.0925s0027, Cagra.4686s0005, Cagra.1595s0012, Cagra.4235s0003, Cagra.1626s0028, Cagra.1262s0032, Cagra.1873s0004, Cagra.11928s0003, Cagra.0917s0012, Cagra.1226s0075, Cagra.5641s0019, Cagra.1390s0003, Cagra.5414s0027, Cagra.2438s0005, Cagra.13886s0002, Cagra.4395s0154, Cagra.13170s0003, Cagra.1619s0006, Cagra.25006s0004,
Cagra.3373s0056, Cagra.1670s0014, Cagra.1968s0110, Cagra.1671s0099, Cagra.1725s0053, Cagra.0834s0036, Cagra.0551s0035, Cagra.1013s0031, Cagra.3807s0017, Cagra.5249s0014, Cagra.0255s0016, Cagra.0568s0072, Cagra.0807s0027, Cagra.0053s0007, Cagra.3501s0132, Cagra.10529s0001, Cagra.0666s0036, Cagra.6369s0007, Cagra.0686s0017, Cagra.0430s0042, Cagra.0090s0008, Cagra.7167s0012, Cagra.0926s0076, Cagra.6133s0021, Cagra.1390s0004,
Cagra.0568s0238, Cagra.1562s0039, Cagra.7352s0001, Cagra.0993s0085, Cagra.2925s0022, Cagra.2175s0043, Cagra.1194s0042, Cagra.0906s0024, Cagra.0690s0005, Cagra.16111s0006, Cagra.0897s0091, Cagra.2374s0048, Cagra.0926s0095, Cagra.1013s0039, Cagra.0050s0015, Cagra.0596s0009, Cagra.3501s0110, Cagra.0096s0049, Cagra.0084s0067, Cagra.2641s0002, Cagra.4063s0003, Cagra.0316s0017, Cagra.2350s0077, Cagra.2636s0012, Cagra.1085s0028
